Pathway: Tyrosine metabolism - Clostridium asparagiforme
KEGG pathway casp00350
Organism: Clostridium asparagiforme (Prokaryotes > Bacteria > Clostridia > Enterocloster)
Genes are placed on KEGG's reference pathway by orthology. The organism may not use every step.
Class: Metabolism > Amino acid metabolism

Reactions:
- L-Tyrosine <=> 3-(4-Hydroxyphenyl)pyruvate. L-Tyrosine + 2-Oxoglutarate <=> 3-(4-Hydroxyphenyl)pyruvate + L-Glutamate (R00734, EC 2.6.1.1, 2.6.1.9). Catalysed by histidinol-phosphate aminotransferase: NQ535_13380; aspartate aminotransferase: NQ535_13375.
- 4-Hydroxyphenylacetaldehyde => 4-Hydroxyphenylethanol. 4-Hydroxyphenylethanol + NAD+ <=> 4-Hydroxyphenylacetaldehyde + NADH + H+ (R04304, EC 1.1.1.90). Catalysed by aryl-alcohol dehydrogenase: NQ535_04490.
- 2,4-Dihydroxyhept-2-enedioate => Succinate semialdehyde. Succinate semialdehyde + Pyruvate <=> 2,4-Dihydroxyhept-2-enedioate (R01647, EC 4.1.2.52). Catalysed by 4-hydroxy-2-oxoheptanedioate aldolase: NQ535_06185.
- 3,4-Dihydroxyphenylethyleneglycol <=> 3,4-Dihydroxymandelaldehyde. 3,4-Dihydroxyphenylethyleneglycol + NAD+ <=> 3,4-Dihydroxymandelaldehyde + NADH + H+ (R04880, EC 1.1.1.1). Catalysed by acetaldehyde dehydrogenase / alcohol dehydrogenase: adhE (NQ535_00110); alcohol dehydrogenase: NQ535_20190.
